CDP-diacylglycerol biosynthesis in Aureimonas flava

Class: Phospholipid metabolism. Proteins placed by automatic annotation (unreviewed entries).

Sub-pathway: CDP-diacylglycerol from sn-glycerol 3-phosphate
Step 3 of 3: phosphatidate cytidylyltransferase (EC 2.7.7.41). Genes: D3218_09505 (A0A3A1WNJ4)
  a 1,2-diacyl-sn-glycero-3-phosphate + CTP + H(+) = a CDP-1,2-diacyl-sn-glycerol + diphosphate [RHEA:16229]
